N-acetylneuraminate metabolism in Ibidorhyncha struthersii

Class: Amino-sugar metabolism. Proteins placed by automatic annotation (unreviewed entries).

Member: N-acylneuraminate cytidylyltransferase (EC 2.7.7.43). Genes: Cmas (IBISTR_R06321, A0A7K7TWM4)
  an N-acylneuraminate + CTP = a CMP-N-acyl-beta-neuraminate + diphosphate [RHEA:11344]
